One subsystem of Cryptococcus neoformans var. grubii H99 (sysyboom/iCNG99), a genome-scale metabolic model of Cryptococcus neoformans: 26 reactions and 35 genes.

- NAD+ + H2O + D-Glyceraldehyde -> NADH + 2 H+ + D-Glycerate in the mitochondria. D-Glyceraldehyde:NAD+ oxidoreductase (EC 1.2.1.3), encoded by CNAG_06010 or CNAG_06018 or CNAG_01078 or CNAG_00735 or CNAG_05113 or CNAG_06628. homology;annotation
- Phospholipid + 1,2-Diacyl-sn-glycerol -> Triacylglycerol + Lysophospholipid in the golgi apparatus. Phospholipid:1,2-diacyl-sn-glycerol O-acyltransferase (EC 2.3.1.158), encoded by CNAG_05152. homology;annotation
- sn-Glycerol 3-phosphate + Acyl-CoA -> 4 H+ + CoA + 1-Acyl-sn-glycerol 3-phosphate in the endoplasmic reticulum. acyl-CoA:sn-glycerol-3-phosphate 1-O-acyltransferase (EC 2.3.1.15), encoded by CNAG_04349 or CNAG_01711. homology;annotation
- Acyl-CoA + 1-Acyl-sn-glycerol 3-phosphate -> Phosphatidate + 6 H+ + CoA in the endoplasmic reticulum. acyl-CoA:1-acyl-sn-glycerol-3-phosphate 2-O-acyltransferase (EC 2.3.1.51), encoded by CNAG_02312 or CNAG_00365 or CNAG_05247. homology;annotation
- H2O + 1-Acylglycerol -> Glycerol + Fatty acid in the peroxisome. 1-acylglycerol acylhydrolase (EC 3.1.1.23), encoded by CNAG_03786 or CNAG_00648. homology;annotation
- NADP+ + Glycerol <-> NADPH + H+ + D-Glyceraldehyde in the peroxisome. glycerol:NADP+ oxidoreductase (EC 1.1.1.2, 1.1.1.21, 1.1.1.72, 1.1.1.372), encoded by CNAG_02903 or CNAG_01896 or CNAG_01955 or CNAG_02478 or CNAG_03983 or CNAG_01257. homology;annotation
- UTP + D-Glucose 1-phosphate <-> UDP-glucose + Diphosphate in the cytoplasm. UTP:alpha-D-glucose-1-phosphate uridylyltransferase (EC 2.7.7.9, 2.7.7.64), encoded by CNAG_02748. homology;annotation
- Acyl-CoA + 1-Acyl-sn-glycerol 3-phosphate -> Phosphatidate + 6 H+ + CoA in the cytoplasm. acyl-CoA:1-acyl-sn-glycerol-3-phosphate 2-O-acyltransferase (EC 2.3.1.51), encoded by CNAG_02312 or CNAG_00365 or CNAG_05247. homology;annotation
- Phosphatidate + H2O -> Orthophosphate + 2 H+ + 1,2-Diacyl-sn-glycerol in the cytoplasm. 1,2-diacyl-sn-glycerol 3-phosphate phosphohydrolase (EC 3.1.3.4), encoded by CNAG_01412 or CNAG_00790 or CNAG_06499. homology;annotation
- Acyl-CoA + 1,2-Diacyl-sn-glycerol -> Triacylglycerol + 6 H+ + CoA in the cytoplasm. acyl-CoA:1,2-diacyl-sn-glycerol O-acyltransferase (EC 2.3.1.20), encoded by CNAG_05921 or CNAG_05860.
- Triacylglycerol + H2O -> Fatty acid + 1,2-Diacyl-sn-glycerol in the cytoplasm. triacylglycerol acylhydrolase (EC 3.1.1.3), encoded by CNAG_01632 or CNAG_07639 or CNAG_01601 or CNAG_04869 or CNAG_02312. homology;annotation;merlin
- H2O + 1,2-Diacyl-sn-glycerol -> Fatty acid + 1-Acylglycerol in the cytoplasm. 1,2-diacyl-sn-glycerol acylhydrolase (EC 3.1.1.3), encoded by CNAG_01632 or CNAG_07639 or CNAG_01601 or CNAG_04869 or CNAG_02312. homology;annotation;merlin
- Acyl-CoA + 1-Acylglycerol -> 6 H+ + CoA + 1,2-Diacyl-sn-glycerol in the cytoplasm. acyl-CoA:2-acylglycerol O-acyltransferase (EC 2.3.1.22), encoded by CNAG_05921. homology;annotation
- H2O + 1-Acylglycerol -> Glycerol + Fatty acid in the cytoplasm. 1-acylglycerol acylhydrolase (EC 3.1.1.23), encoded by CNAG_03786 or CNAG_00648. homology;annotation
- NADP+ + Glycerol <-> NADPH + H+ + D-Glyceraldehyde in the cytoplasm. glycerol:NADP+ oxidoreductase (EC 1.1.1.2, 1.1.1.21, 1.1.1.72, 1.1.1.372), encoded by CNAG_02903 or CNAG_01896 or CNAG_01955 or CNAG_02478 or CNAG_03983 or CNAG_01257. homology;annotation
- NAD+ + H2O + D-Glyceraldehyde -> NADH + 2 H+ + D-Glycerate in the cytoplasm. D-Glyceraldehyde:NAD+ oxidoreductase (EC 1.2.1.3), encoded by CNAG_06010 or CNAG_06018 or CNAG_01078 or CNAG_00735 or CNAG_05113 or CNAG_06628. homology;annotation
- NADH + H+ + D-Glyceraldehyde -> NAD+ + Glycerol in the cytoplasm. Glycerol:NAD+ oxidoreductase (EC 1.1.1.21, 1.1.1.72), encoded by CNAG_01257 or CNAG_02478 or CNAG_01896 or CNAG_03983.
- NADP+ + Glycerol -> NADPH + H+ + Glycerone in the cytoplasm. glycerol:NADP+ 2-oxidoreductase (glycerone-forming) (EC 1.1.1.156), encoded by CNAG_01257 or CNAG_02478. homology;annotation
- Glycerol + ATP <-> sn-Glycerol 3-phosphate + H+ + ADP in the cytoplasm. ATP:glycerol 3-phosphotransferase (EC 2.7.1.30), encoded by CNAG_01155. homology;annotation
- sn-Glycerol 3-phosphate + H2O -> Orthophosphate + Glycerol in the cytoplasm. sn-glycerol-3-phosphate phosphohydrolase (EC 3.1.3.21), encoded by CNAG_06122 or CNAG_06132 or CNAG_02798 or CNAG_01744.
- Triacylglycerol + H2O -> Fatty acid + 1,2-Diacyl-sn-glycerol in the extracellular. triacylglycerol acylhydrolase (EC 3.1.1.3), encoded by CNAG_01632 or CNAG_07639 or CNAG_01601 or CNAG_04869 or CNAG_02312. homology;annotation;merlin
- H2O + 1,2-Diacyl-sn-glycerol -> Fatty acid + 1-Acylglycerol in the extracellular. 1,2-diacyl-sn-glycerol acylhydrolase (EC 3.1.1.3), encoded by CNAG_01632 or CNAG_07639 or CNAG_01601 or CNAG_04869 or CNAG_02312. homology;annotation;merlin
- Triacylglycerol + H2O -> Fatty acid + 1,2-Diacyl-sn-glycerol in the mitochondria. triacylglycerol acylhydrolase (EC 3.1.1.3), encoded by CNAG_01632 or CNAG_07639 or CNAG_01601 or CNAG_04869 or CNAG_02312. homology;annotation;merlin
- H2O + 1,2-Diacyl-sn-glycerol -> Fatty acid + 1-Acylglycerol in the mitochondria. 1,2-diacyl-sn-glycerol acylhydrolase (EC 3.1.1.3), encoded by CNAG_01632 or CNAG_07639 or CNAG_01601 or CNAG_04869 or CNAG_02312. homology;annotation;merlin
- Phosphatidate + H2O -> Orthophosphate + 2 H+ + 1,2-Diacyl-sn-glycerol in the nucleus. 1,2-diacyl-sn-glycerol 3-phosphate phosphohydrolase (EC 3.1.3.4), encoded by CNAG_01412 or CNAG_00790 or CNAG_06499. homology;annotation
- Glycerol + ATP <-> sn-Glycerol 3-phosphate + H+ + ADP in the mitochondria. ATP:glycerol 3-phosphotransferase (EC 2.7.1.30), encoded by CNAG_01155. homology;annotation

Genes: CNAG_06122, CNAG_06132, CNAG_02798, CNAG_01744, CNAG_06010, CNAG_06018, CNAG_01078, CNAG_00735, CNAG_05113, CNAG_06628, CNAG_05921, CNAG_05860, CNAG_05152, CNAG_04349, CNAG_01711, CNAG_03786, CNAG_00648, CNAG_02903, CNAG_01896, CNAG_01955, CNAG_02478, CNAG_03983, CNAG_01257, CNAG_02748, CNAG_02312, CNAG_00365, CNAG_05247, CNAG_01632, CNAG_07639, CNAG_01601, CNAG_04869, CNAG_01412, CNAG_00790, CNAG_06499, CNAG_01155

Subsystem: Glycerolipid metabolism